Organism: Leptospira andrefontaineae. Proteins placed by automatic annotation (unreviewed entries).

Sub-pathway: N(2)-acetyl-L-ornithine from L-glutamate
Step 1 of 4: amino-acid N-acetyltransferase (EC 2.3.1.1); glutamate N-acetyltransferase (EC 2.3.1.35). Genes: argJ (EHO65_10405, A0A4V3JFY5)
  L-glutamate + acetyl-CoA = N-acetyl-L-glutamate + CoA + H(+) [RHEA:24292]
  N(2)-acetyl-L-ornithine + L-glutamate = N-acetyl-L-glutamate + L-ornithine [RHEA:15349]
Step 2 of 4: acetylglutamate kinase (EC 2.7.2.8). Genes: argB (EHO65_08025, A0A4V3JGA3)
  N-acetyl-L-glutamate + ATP = N-acetyl-L-glutamyl 5-phosphate + ADP [RHEA:14629]
Step 3 of 4: N-acetyl-gamma-glutamyl-phosphate reductase (EC 1.2.1.38). Genes: argC (EHO65_13255, A0A4R9H2Q6)
  N-acetyl-L-glutamate 5-semialdehyde + phosphate + NADP(+) = N-acetyl-L-glutamyl 5-phosphate + NADPH + H(+) [RHEA:21588]

Sub-pathway: carbamoyl phosphate from bicarbonate
Step 1 of 1: carbamoyl-phosphate synthase (glutamine-hydrolyzing) (EC 6.3.5.5). Genes: carA (EHO65_05445, A0A4R9H866)
  hydrogencarbonate + L-glutamine + 2 ATP + H2O = carbamoyl phosphate + L-glutamate + 2 ADP + phosphate + 2 H(+) [RHEA:18633]
  L-glutamine + H2O = L-glutamate + NH4(+) [RHEA:15889]
Step 1 of 1: carbamoyl-phosphate synthase (glutamine-hydrolyzing) (EC 6.3.5.5); carbamoyl-phosphate synthase (ammonia) (EC 6.3.4.16). Genes: carB (EHO65_05660, A0A4R9H8L4)
  hydrogencarbonate + L-glutamine + 2 ATP + H2O = carbamoyl phosphate + L-glutamate + 2 ADP + phosphate + 2 H(+) [RHEA:18633]
  hydrogencarbonate + NH4(+) + 2 ATP = carbamoyl phosphate + 2 ADP + phosphate + 2 H(+) [RHEA:18029]

Sub-pathway: L-arginine from L-ornithine and carbamoyl phosphate
Step 2 of 3: argininosuccinate synthase (EC 6.3.4.5). Genes: argG (EHO65_15295, A0A4R9H0P9)
  L-citrulline + L-aspartate + ATP = 2-(N(omega)-L-arginino)succinate + AMP + diphosphate + H(+) [RHEA:10932]
Step 3 of 3: argininosuccinate lyase (EC 4.3.2.1). Genes: argH (EHO65_12800, A0A4V3JFT4)
  2-(N(omega)-L-arginino)succinate = fumarate + L-arginine [RHEA:24020]

Pathway: L-arginine biosynthesis (amino-acid biosynthesis) in Leptospira andrefontaineae.
